Glycerophospholipid metabolism in Actinacidiphila reveromycinica

Class: Membrane lipid metabolism. Proteins placed by automatic annotation (unreviewed entries).

Member: glycerol-3-phosphate dehydrogenase [NAD(P)(+)] (EC 1.1.1.94); glycerol-3-phosphate dehydrogenase (NAD(+)) (EC 1.1.1.8). Genes: gpsA (RVR_7478, A0A7U3VR19)
  sn-glycerol 3-phosphate + NAD(+) = dihydroxyacetone phosphate + NADH + H(+) [RHEA:11092]
  sn-glycerol 3-phosphate + NADP(+) = dihydroxyacetone phosphate + NADPH + H(+) [RHEA:11096]
